Lipopolysaccharide Biosynthesis / Recycling in Oceanicola granulosus HTCC2516
Subsystem of EMBL GEMs Oceanicola granulosus HTCC2516, a genome-scale metabolic model of Oceanicola granulosus HTCC2516. It holds 47 reactions and 16 genes.
The model file names no subsystems; reactions are grouped by the subsystem or pathway that their identifiers have in BiGG, VMH, KEGG or MetaCyc, so a group may be only a fragment of its pathway.

1. 3-deoxy -D-manno-octulosonic -acid 8-phosphate synthase, EC 2.5.1.55
   D-Arabinose 5-phosphate + H2O + Phosphoenolpyruvate -> 3-Deoxy-D-manno-octulosonate 8-phosphate + Phosphate  (cytosol)
   Genes: WP_007256129.1

2. 3-deoxy-manno-octulosonate-8-phosphatase, EC 3.1.3.45
   H2O + 3-Deoxy-D-manno-octulosonate 8-phosphate -> 3-Deoxy-D-manno-2-octulosonate + Phosphate  (cytosol)

3. 3-deoxy-manno-octulosonate cytidylyltransferase, EC 2.7.7.38
   CTP + 3-Deoxy-D-manno-2-octulosonate -> CMP-3-deoxy-D-manno-octulosonate + Diphosphate  (cytosol)
   Genes: WP_007255734.1

4. 3-deoxy-D-manno-octulosonic acid transferase, EC 2.4.99.12
   CMP-3-deoxy-D-manno-octulosonate + 2,3,2'3'-Tetrakis(beta-hydroxymyristoyl)-D-glucosaminyl-1,6-beta-D-glucosamine 1,4'-bisphosphate -> CMP + H+ + KDO-lipid IV(A)  (cytosol)
   Genes: WP_007256675.1

5. 3-deoxy-D-manno-octulosonic acid transferase, EC 2.4.99.13
   CMP-3-deoxy-D-manno-octulosonate + KDO-lipid IV(A) -> CMP + H+ + KDO(2)-lipid IV(A)  (cytosol)
   Genes: WP_007256675.1

6. Endotoxin Synthesis (lauroyl transferase), EC 2.3.1.241
   Dodecanoyl-ACP (n-C12:0ACP) + KDO(2)-lipid IV(A) -> Acyl carrier protein + KDO(2)-lipid IV(A) with laurate  (cytosol)

7. UDP-N-acetylglucosamine acyltransferase, EC 2.3.1.129
   (R)-3-Hydroxytetradecanoyl-[acyl-carrier protein] + UDP-N-acetyl-D-glucosamine <-> Acyl carrier protein + UDP-3-O-(3-hydroxytetradecanoyl)-N-acetylglucosamine  (cytosol)
   Genes: WP_007253932.1 or (WP_007253932.1 and WP_007253970.1)

8. UDP-3-O-acetylglucosamine deacetylase, EC 3.5.1.108
   H2O + UDP-3-O-(3-hydroxytetradecanoyl)-N-acetylglucosamine -> Acetate + UDP-3-O-(3-hydroxytetradecanoyl)-D-glucosamine  (cytosol)
   Genes: WP_007254562.1

9. UDP-3-O-(3-hydroxymyristoyl)glucosamine acyltransferase, EC 2.3.1.191
   (R)-3-Hydroxytetradecanoyl-[acyl-carrier protein] + UDP-3-O-(3-hydroxytetradecanoyl)-D-glucosamine -> Acyl carrier protein + H+ + UDP-2,3-bis(3-hydroxytetradecanoyl)glucosamine  (cytosol)
   Genes: WP_007254297.1

10. Lipid A disaccaride synthase, EC 2.4.1.182
   2,3-Bis(3-hydroxytetradecanoyl)-beta-D-glucosaminyl 1-phosphate + UDP-2,3-bis(3-hydroxytetradecanoyl)glucosamine -> H+ + Lipid A Disaccharide + UDP  (cytosol)
   Genes: WP_007253934.1

11. Tetraacyldisaccharide 4'kinase, EC 2.7.1.130
   ATP + Lipid A Disaccharide -> ADP + H+ + 2,3,2'3'-Tetrakis(beta-hydroxymyristoyl)-D-glucosaminyl-1,6-beta-D-glucosamine 1,4'-bisphosphate  (cytosol)
   Genes: WP_007255450.1

12. UDP-sugar hydrolase, EC 3.6.1.54
   H2O + UDP-2,3-bis(3-hydroxytetradecanoyl)glucosamine -> 2 H+ + 2,3-Bis(3-hydroxytetradecanoyl)-beta-D-glucosaminyl 1-phosphate + UMP  (cytosol)

13. Endotoxin Synthesis (myristoyl transferase), EC 2.3.1.243
   KDO(2)-lipid IV(A) with laurate + Myristoyl-ACP (n-C14:0ACP) -> Acyl carrier protein + KDO(2)-lipid (A)  (cytosol)

14. Heptosyltransferase I (LPS core synthesis), EC 2.4
   ADP-L-glycero-D-manno-heptose + KDO(2)-lipid (A) -> ADP + H+ + Heptosyl-kdo2-lipidA  (cytosol)

15. Heptosyltransferase II (LPS core synthesis), EC 2
   ADP-L-glycero-D-manno-heptose + Heptosyl-kdo2-lipidA -> ADP + H+ + Heptosyl-heptosyl-kdo2-lipidA  (cytosol)

16. LPS heptose kinase I (LPS core synthesis)
   ATP + Heptosyl-heptosyl-kdo2-lipidA -> ADP + H+ + Phospho-heptosyl-heptosyl-kdo2-lipidA  (cytosol)

17. Heptosyltransferase III (LPS core synthesis)
   ADP-L-glycero-D-manno-heptose + Phospho-heptosyl-heptosyl-kdo2-lipidA -> ADP + H+ + Heptosyl-phospho-heptosyl-heptosyl-kdo2-lipidA  (cytosol)

18. LPS heptose kinase II (LPS core synthesis)
   ATP + Heptosyl-phospho-heptosyl-heptosyl-kdo2-lipidA -> ADP + H+ + Phospho-heptosyl-phospho-heptosyl-heptosyl-kdo2-lipidA  (cytosol)

19. 3-deoxy-D-manno-octulosonic acid transferase III (LPS core biosynthesis)
   CMP-3-deoxy-D-manno-octulosonate + Phospho-heptosyl-phospho-heptosyl-heptosyl-kdo2-lipidA -> CMP + H+ + Kdo-phospho-heptosyl-phospho-heptosyl-heptosyl-kdo2-lipidA  (cytosol)

20. Rhamnosyltransferase I (LPS core biosynthesis)
   DTDP-L-rhamnose + Kdo-phospho-heptosyl-phospho-heptosyl-heptosyl-kdo2-lipidA -> DTDP + H+ + Inner core oligosaccharide lipid A (E coli)  (cytosol)

21. Glucosyltransferase I (LPS core synthesis)
   Inner core oligosaccharide lipid A (E coli) + UDPglucose -> Glucosyl-inner core oligosaccharide lipid A + H+ + UDP  (cytosol)

22. Galactosyltransferase I (LPS core synthesis)
   Glucosyl-inner core oligosaccharide lipid A + UDPglucose -> Galactosyl-glucosyl-inner core oligosaccharide lipid A + H+ + UDP  (cytosol)
   Genes: WP_007256514.1

23. Glucosyltransferase II (LPS core synthesis)
   Galactosyl-glucosyl-inner core oligosaccharide lipid A + UDPglucose -> Glucosyl-galactosyl-glucosyl-inner core oligosaccharide lipid A + H+ + UDP  (cytosol)

24. Glucosyltransferase III (LPS core synthesis)
   Glucosyl-galactosyl-glucosyl-inner core oligosaccharide lipid A + UDPglucose -> Glucosyl-glucosyl-galactosyl-glucosyl-inner core oligosaccharide lipid A + H+ + UDP  (cytosol)
   Genes: WP_007254616.1

25. Heptosyltransferase IV (LPS core synthesis), EC 2.4.1.56
   ADP-L-glycero-D-manno-heptose + Glucosyl-glucosyl-galactosyl-glucosyl-inner core oligosaccharide lipid A -> ADP + Core oligosaccharide lipid A + H+  (cytosol)

26. Core oligosaccharide lipid A transport via ABC system (periplasm)
   ATP [cytosol] + Core oligosaccharide lipid A [cytosol] + H2O [cytosol] -> ADP [cytosol] + H+ [cytosol] + Phosphate [cytosol] + Core oligosaccharide lipid A [periplasm]
   Genes: WP_007256775.1

27. Core oligosaccharide lipid A transport via vector (periplasm to extracellular)
   Core oligosaccharide lipid A [periplasm] -> Core oligosaccharide lipid A [extracellular space]

28. O16 anitgen (x4) ligase (periplasm)
   Core oligosaccharide lipid A + (O16 antigen)x4 undecaprenyl diphosphate -> H+ + (O16 antigen)x4 core oligosaccharide lipid A + Undecaprenyl diphosphate  (periplasm)

29. O16 antigen (x4) core oligosaccharide lipid A transport (periplasm to extracellular)
   (O16 antigen)x4 core oligosaccharide lipid A [periplasm] -> (O16 antigen)x4 core oligosaccharide lipid A [extracellular space]

30. Rhamanosyl-N-acetylglucosamyl-undecaprenyl diphosphate O-acetyltransferase (LPS O16 antigen biosynthesis)
   Acetyl-CoA + Rhamanosyl-N-acetylglucosamyl-undecaprenyl diphosphate -> O-acetyl-rhamanosyl-N-acetylglucosamyl-undecaprenyl diphosphate + CoA  (cytosol)
   Genes: WP_007257274.1

31. Glucosyltransferase I (LPS O16 antigen biosynthesis)
   O-acetyl-rhamanosyl-N-acetylglucosamyl-undecaprenyl diphosphate + UDPglucose -> Glucosyl-O-acetyl-rhamanosyl-N-acetylglucosamyl-undecaprenyl diphosphate + H+ + UDP  (cytosol)

32. Galactofuranosyltransferase (LPS O16 antigen biosynthesis)
   Glucosyl-O-acetyl-rhamanosyl-N-acetylglucosamyl-undecaprenyl diphosphate + UDP-D-galacto-1,4-furanose -> Galactofuranosyl-glucosyl-O-acetyl-rhamanosyl-N-acetylglucosamyl-undecaprenyl diphosphate + H+ + UDP  (cytosol)

33. Glucosyltransferase II (LPS O16 antigen biosynthesis)
   Galactofuranosyl-glucosyl-O-acetyl-rhamanosyl-N-acetylglucosamyl-undecaprenyl diphosphate + UDPglucose -> H+ + O16 antigen undecaprenyl diphosphate + UDP  (cytosol)

34. O16 antigen (flippase, cytoplasm to periplasm)
   O16 antigen undecaprenyl diphosphate [cytosol] -> O16 antigen undecaprenyl diphosphate [periplasm]

35. O16 antigen polymerase (periplasm)
   2 O16 antigen undecaprenyl diphosphate -> H+ + (O16 antigen)x2 undecaprenyl diphosphate + Undecaprenyl diphosphate  (periplasm)

36. O16 antigen polymerase (periplasm)
   (O16 antigen)x2 undecaprenyl diphosphate + O16 antigen undecaprenyl diphosphate -> H+ + (O16 antigen)x3 undecaprenyl diphosphate + Undecaprenyl diphosphate  (periplasm)

37. O16 antigen polymerase (periplasm)
   (O16 antigen)x3 undecaprenyl diphosphate + O16 antigen undecaprenyl diphosphate -> H+ + (O16 antigen)x4 undecaprenyl diphosphate + Undecaprenyl diphosphate  (periplasm)

38. Sedoheptulose 7-phosphate isomerase, EC 5.3.1.28
   Sedoheptulose 7-phosphate -> D-Glycero-D-manno-heptose 7-phosphate  (cytosol)

39. D-glycero-D-manno-heptose 7-phosphate kinase
   ATP + D-Glycero-D-manno-heptose 7-phosphate -> ADP + D-Glycero-D-manno-heptose 1,7-bisphosphate + H+  (cytosol)
   Genes: WP_040615205.1

40. D-glycero-D-manno-heptose 1,7-bisphosphate phosphatase
   D-Glycero-D-manno-heptose 1,7-bisphosphate + H2O -> D-Glycero-D-manno-heptose 1-phosphate + Phosphate  (cytosol)
   Genes: WP_007256559.1

41. D-glycero-D-manno-hepose 1-phosphate adenyltransferase, EC 2.7.7.70
   ATP + D-Glycero-D-manno-heptose 1-phosphate + H+ -> ADP-D-glycero-D-manno-heptose + Diphosphate  (cytosol)
   Genes: WP_040615205.1

42. ADP-D-glycero-D-manno-heptose epimerase, EC 5.1.3.20
   ADP-D-glycero-D-manno-heptose -> ADP-L-glycero-D-manno-heptose  (cytosol)
   Genes: WP_007255861.1

43. Undecaprenyl phosphate transport (cytoplasm to periplasm)
   Undecaprenyl phosphate [periplasm] -> Undecaprenyl phosphate [cytosol]

44. Galactosyltransferase LPS O antigen biosynthesis
   Undecaprenyl phosphate + UDPgalactose -> UMP + Undecaprenyl-diphosphate-galactose  (cytosol)

45. Rhamnosyl transferase LPS O antigen biosynthesis
   DTDP-L-rhamnose + Undecaprenyl-diphosphate-galactose -> DTDP + H+ + Undecaprenyl-diphosphate-galactose-rhamnose  (cytosol)

46. Mannosyl transferase LPS O antigen biosynthesis
   GDP-D-mannose + Undecaprenyl-diphosphate-galactose-rhamnose -> GDP + H+ + Undecaprenyl-diphosphate-galactose-rhamnose-mannose  (cytosol)

47. Abequosyl transferase LPS O antigen biosynthesis
   Undecaprenyl-diphosphate-galactose-rhamnose-mannose + CDP-abequose -> CDP + H+ + Undecaprenyl diphosphate galactose-rhamnose-mannose-abequose  (cytosol)

Genes: WP_007255861.1, WP_007256775.1, WP_007256514.1, WP_007254616.1, WP_040615205.1, WP_007256559.1, WP_007255734.1, WP_007256129.1, WP_007253934.1, WP_007256675.1, WP_007257274.1, WP_007255450.1, WP_007254297.1, WP_007253932.1, WP_007253970.1, WP_007254562.1